Pathway: Bacterial secretion system - Methanocella paludicola
KEGG pathway mpd03070
Organism: Methanocella paludicola (Prokaryotes > Archaea > Methanobacteriota > Methanocella)
Derived from the reference map by orthology, which does not show that the pathway is active here.
Class: Environmental Information Processing > Membrane transport

Genes
MCP_0161: putative protein-export membrane protein SecD [K03072]
MCP_0162: putative protein-export membrane protein SecF [K03074]
MCP_2244: protein transport protein SEC61 subunit alpha homolog [K03076]
MCP_0008: putative signal recognition particle receptor [K03110]
srp54 (MCP_2655): signal recognition 54 kDa protein [K03106; EC 3.6.5.4]
MCP_0460: putative sec-independent translocase protein [K03116]
MCP_1559: putative sec-independent translocase protein [K03116]
tatC-1 (MCP_0142): putative sec-independent translocase protein TatC [K03118]
tatC-2 (MCP_2945): putative sec-independent translocase protein TatC [K03118]
